Pathway: Glycine, serine and threonine metabolism - Cupriavidus taiwanensis
KEGG pathway cti00260
Organism: Cupriavidus taiwanensis (Prokaryotes > Bacteria > Betaproteobacteria > Cupriavidus)
Projected from a reference pathway through KEGG orthologs, so not all of it need apply to this organism.
Class: Metabolism > Amino acid metabolism

Serine is derived from 3-phospho-D-glycerate, an intermediate of glycolysis, and glycine is derived from serine. Threonine is an essential amino acid, which animals cannot synthesize. In bacteria and plants, threonine is derived from aspartate.

Threonine biosynthesis, aspartate => homoserine => threonine (module M00018, complete in this genome)
Step 1: L-Aspartate => 4-Phospho-L-aspartate. ATP + L-Aspartate <=> ADP + 4-Phospho-L-aspartate (R00480, EC 2.7.2.4). Catalysed by aspartate kinase: lysC (RALTA_A1203).
Step 2: 4-Phospho-L-aspartate => L-Aspartate 4-semialdehyde. L-Aspartate 4-semialdehyde + Orthophosphate + NADP+ <=> 4-Phospho-L-aspartate + NADPH + H+ (R02291, EC 1.2.1.11). Catalysed by aspartate-semialdehyde dehydrogenase: asd (RALTA_A2116).
Step 3: L-Aspartate 4-semialdehyde <=> L-Homoserine. L-Homoserine + NAD+ <=> L-Aspartate 4-semialdehyde + NADH + H+ (R01773, EC 1.1.1.3). Catalysed by homoserine dehydrogenase: hom (RALTA_A1810). Alternatively: L-Homoserine + NADP+ <=> L-Aspartate 4-semialdehyde + NADPH + H+ (R01775, EC 1.1.1.3). Catalysed by homoserine dehydrogenase: hom.
Step 4: L-Homoserine => O-Phospho-L-homoserine. ATP + L-Homoserine <=> ADP + O-Phospho-L-homoserine (R01771, EC 2.7.1.39). Catalysed by homoserine kinase type II: thrB (RALTA_A2247).
Step 5: O-Phospho-L-homoserine => L-Threonine. O-Phospho-L-homoserine + H2O <=> L-Threonine + Orthophosphate (R01466, EC 4.2.3.1). Catalysed by threonine synthase: RALTA_B1800, thrC (RALTA_A1809).

Serine biosynthesis, glycerate-3P => serine (module M00020, complete in this genome)
Step 1: 3-Phospho-D-glycerate <=> 3-Phosphonooxypyruvate. 3-Phospho-D-glycerate + NAD+ <=> 3-Phosphonooxypyruvate + NADH + H+ (R01513, EC 1.1.1.95). Catalysed by D-3-phosphoglycerate dehydrogenase / 2-oxoglutarate reductase: serA1 (RALTA_B0655), serA3 (RALTA_A3168), RALTA_B1944.
Step 2: 3-Phosphonooxypyruvate <=> O-Phospho-L-serine. O-Phospho-L-serine + 2-Oxoglutarate <=> 3-Phosphonooxypyruvate + L-Glutamate (R04173, EC 2.6.1.52). Catalysed by phosphoserine aminotransferase: serC (RALTA_A0772).
Step 3: O-Phospho-L-serine => L-Serine. O-Phospho-L-serine + H2O <=> L-Serine + Orthophosphate (R00582, EC 3.1.3.3). Catalysed by phosphoserine phosphatase: serB (RALTA_A1366).

Betaine biosynthesis, choline => betaine (module M00555, complete in this genome)
Step 1: Choline => Betaine aldehyde. Choline + Acceptor <=> Betaine aldehyde + Reduced acceptor (R01025, EC 1.1.99.1). Catalysed by choline dehydrogenase: betA1 (RALTA_B1832).
Step 2: Betaine aldehyde => Betaine. Betaine aldehyde + NAD+ + H2O <=> Betaine + NADH + 2 H+ (R02565, EC 1.2.1.8). Catalysed by betaine-aldehyde dehydrogenase: gbsA (RALTA_B1831). Alternatively: Betaine aldehyde + NADP+ + H2O <=> Betaine + NADPH + 2 H+ (R02566, EC 1.2.1.8). Catalysed by betaine-aldehyde dehydrogenase: gbsA.

Glycine cleavage system (module M00621, complete in this genome)
Step 1: Glycine + Lipoylprotein <=> [Protein]-S8-aminomethyldihydrolipoyllysine + CO2 (R03425, EC 1.4.4.2). Catalysed by glycine cleavage system P protein (glycine dehydrogenase): gcvP (RALTA_A3076).
Step 2: [Protein]-S8-aminomethyldihydrolipoyllysine + Tetrahydrofolate <=> Dihydrolipoylprotein + 5,10-Methylenetetrahydrofolate + Ammonia (R04125, EC 2.1.2.10). Catalysed by glycine cleavage system T protein (aminomethyltransferase): gcvT (RALTA_A3074).
Step 3: Dihydrolipoylprotein => Lipoylprotein. Dihydrolipoylprotein + NAD+ <=> Lipoylprotein + NADH + H+ (R03815, EC 1.8.1.4). Catalysed by dihydrolipoyl dehydrogenase: pdhD2 (RALTA_B0921), lpdA2 (RALTA_A1868), pdhL (RALTA_A1297).
Step 4: From the substrate of step 2: Glycine + Tetrahydrofolate => Ammonia + 5,10-Methylenetetrahydrofolate. Glycine + Tetrahydrofolate + NAD+ <=> 5,10-Methylenetetrahydrofolate + Ammonia + CO2 + NADH + H+ (R01221, EC 1.4.1.27). Catalysed by glycine cleavage system P protein (glycine dehydrogenase): gcvP; dihydrolipoyl dehydrogenase: pdhD2, lpdA2, pdhL; glycine cleavage system T protein (aminomethyltransferase): gcvT; glycine cleavage system H protein: gcvH (RALTA_A3075).

Further reactions
- Glycine <=> L-Serine. 5,10-Methylenetetrahydrofolate + Glycine + H2O <=> Tetrahydrofolate + L-Serine (R00945, EC 2.1.2.1). Catalysed by glycine hydroxymethyltransferase: glyA (RALTA_A2322).
- L-Serine => Pyruvate. L-Serine <=> Pyruvate + Ammonia (R00220, EC 4.3.1.17, 4.3.1.19). Catalysed by L-serine dehydratase: sdaA (RALTA_A3077); threonine dehydratase: ilvA (RALTA_A0369).
- L-Threonine <=> Glycine. L-Threonine <=> Glycine + Acetaldehyde (R00751, EC 4.1.2.48). Catalysed by threonine aldolase: ltaA (RALTA_A2254).
- Glycine <=> L-2-Amino-3-oxobutanoic acid. Acetyl-CoA + Glycine <=> CoA + L-2-Amino-3-oxobutanoic acid (R00371, EC 2.3.1.29). Catalysed by glycine C-acetyltransferase: kbl (RALTA_B0638).
- Glycine <=> Glyoxylate. Glycine + 2-Oxoglutarate <=> Glyoxylate + L-Glutamate (R00372, EC 2.6.1.44). Catalysed by alanine-glyoxylate transaminase / serine-glyoxylate transaminase / serine-pyruvate transaminase: RALTA_B0770, Serine-glyoxylate aminotransferase (RALTA_B1073).
- Glycine <=> L-Allothreonine. L-Allothreonine <=> Glycine + Acetaldehyde (R06171, EC 4.1.2.48). Catalysed by threonine aldolase: ltaA.
- L-Threonine => 2-Oxobutanoate. L-Threonine <=> 2-Oxobutanoate + Ammonia (R00996, EC 4.3.1.19). Catalysed by threonine dehydratase: ilvA.
- L-Serine <=> Hydroxypyruvate. L-Serine + Pyruvate <=> Hydroxypyruvate + L-Alanine (R00585, EC 2.6.1.51). Catalysed by alanine-glyoxylate transaminase / serine-glyoxylate transaminase / serine-pyruvate transaminase: RALTA_B0770, Serine-glyoxylate aminotransferase.
- L-Serine <=> Glycine. L-Serine + Glyoxylate <=> Hydroxypyruvate + Glycine (R00588, EC 2.6.1.45). Catalysed by alanine-glyoxylate transaminase / serine-glyoxylate transaminase / serine-pyruvate transaminase: RALTA_B0770, Serine-glyoxylate aminotransferase.
- D-Serine <=> Pyruvate. D-Serine <=> Pyruvate + Ammonia (R00221, EC 4.3.1.18). Catalysed by D-serine dehydratase: RALTA_B1122.
- L-Serine => Phosphatidylserine. CDP-diacylglycerol + L-Serine <=> CMP + Phosphatidylserine (R01800, EC 2.7.8.8). Catalysed by CDP-diacylglycerol---serine O-phosphatidyltransferase: RALTA_B0943, pssA (RALTA_A1023).
- L-Serine => L-Tryptophan. L-Serine + Indoleglycerol phosphate <=> L-Tryptophan + D-Glyceraldehyde 3-phosphate + H2O (R02722, EC 4.2.1.20). Catalysed by tryptophan synthase alpha chain: trpA (RALTA_A2110); tryptophan synthase beta chain: trpB (RALTA_A2112).
- D-Glycerate <=> Hydroxypyruvate. D-Glycerate + NAD+ <=> Hydroxypyruvate + NADH + H+ (R01388, EC 1.1.1.81). Catalysed by glyoxylate/hydroxypyruvate/2-ketogluconate reductase: RALTA_A2089; glyoxylate/hydroxypyruvate reductase: RALTA_A0128, RALTA_B0703.
- D-Glycerate <=> Hydroxypyruvate. D-Glycerate + NADP+ <=> Hydroxypyruvate + NADPH + H+ (R01392, EC 1.1.1.79, 1.1.1.81). Catalysed by glyoxylate/hydroxypyruvate/2-ketogluconate reductase: RALTA_A2089; glyoxylate/hydroxypyruvate reductase: RALTA_A0128, RALTA_B0703.
- D-Glycerate => 2-Phospho-D-glycerate. D-Glycerate + ATP <=> 2-Phospho-D-glycerate + ADP (R08572, EC 2.7.1.165). Catalysed by glycerate 2-kinase: ttuD2 (RALTA_A3055), ttuD2 (RALTA_B0888), ttuD3 (RALTA_A0434).
- 2-Phospho-D-glycerate <=> 3-Phospho-D-glycerate (R01518, EC 5.4.2.11). Catalysed by 2,3-bisphosphoglycerate-dependent phosphoglycerate mutase: gpmA (RALTA_A0276); 2,3-bisphosphoglycerate-dependent phosphoglycerate mutase: RALTA_A0449.

Modules complete in this genome
- Serine biosynthesis, glycerate-3P => serine (M00020)
- Threonine biosynthesis, aspartate => homoserine => threonine (M00018)
- Betaine biosynthesis, choline => betaine (M00555)
- Glycine cleavage system (M00621)
